Carbohydrate metabolism > starch metabolism > degradation > maltose metabolism
Oryza sativa Japonica Group, MapMan bin assignment (MapMan store resource 541)

Identifier: 3.2.3.5
Parent bin: Carbohydrate metabolism > starch metabolism > degradation
Child terms with annotated genes: Carbohydrate metabolism > starch metabolism > degradation > maltose metabolism > cytosolic glucanotransferase (DPE2) (1); Carbohydrate metabolism > starch metabolism > degradation > maltose metabolism > cytosolic alpha-glucan phosphorylase (1)

Carbohydrate metabolism > starch metabolism > degradation > maltose metabolism > cytosolic glucanotransferase (DPE2) (1):
LOC4344192

Carbohydrate metabolism > starch metabolism > degradation > maltose metabolism > cytosolic alpha-glucan phosphorylase (1):
LOC4324810
